Protoporphyrin-IX biosynthesis in Lentzea albidocapillata

Class: Porphyrin-containing compound metabolism. Proteins placed by automatic annotation (unreviewed entries).

Sub-pathway: 5-aminolevulinate from L-glutamyl-tRNA(Glu)
Step 1 of 2: glutamyl-tRNA reductase (EC 1.2.1.70). Genes: hemA (SAMN05660733_00754, A0A1W2AXM8)
  (S)-4-amino-5-oxopentanoate + tRNA(Glu) + NADP(+) = L-glutamyl-tRNA(Glu) + NADPH + H(+) [RHEA:12344]
Step 2 of 2: glutamate-1-semialdehyde 2,1-aminomutase (EC 5.4.3.8). Genes: hemL (SAMN05660733_00763, A0A1W2AX95)
  (S)-4-amino-5-oxopentanoate = 5-aminolevulinate [RHEA:14265]

Sub-pathway: coproporphyrinogen-III from 5-aminolevulinate
Step 1 of 4: porphobilinogen synthase (EC 4.2.1.24). Genes: SAMN05660733_00757 (A0A1W2AXV8)
  2 5-aminolevulinate = porphobilinogen + 2 H2O + H(+) [RHEA:24064]
Step 4 of 4: uroporphyrinogen decarboxylase (EC 4.1.1.37). Genes: hemE (SAMN05660733_07870, A0A1W2FS46)
  uroporphyrinogen III + 4 H(+) = coproporphyrinogen III + 4 CO2 [RHEA:19865]
